One subsystem of Path2Models BMID000000140833, a genome-scale metabolic model of Populus trichocarpa: 85 reactions and 166 genes.
The model assigns no subsystems; reactions are grouped by the KEGG pathway of their KEGG reaction, so a group may be only a fragment of its pathway. Arrows are two-way because the pipeline did not curate directions.

1. ATP:pyruvate 2-O-phosphotransferase, EC 2.7.1.40
   pyruvate + ATP <-> H(+) + ADP + phosphoenolpyruvate  (intracellular)
   Genes: POPTR_1069772 or POPTR_1087400 or POPTR_1109792 or POPTR_422890 or POPTR_563414 or POPTR_569454 or POPTR_580106 or POPTR_589553 or POPTR_660010 or POPTR_780245 or POPTR_797004 or POPTR_817653 or POPTR_821944 or POPTR_832481 or POPTR_832826 or POPTR_833892 or POPTR_943941 or POPTR_410110 or POPTR_554495 or POPTR_591761 or POPTR_640355 or POPTR_712245 or POPTR_773138

2. GTP:pyruvate 2-O-phosphotransferase, EC 2.7.1.40
   H(+) + pyruvate + GTP <-> H(+) + GDP(2-) + phosphoenolpyruvate  (intracellular)
   Genes: POPTR_1069772 or POPTR_1087400 or POPTR_1109792 or POPTR_422890 or POPTR_563414 or POPTR_569454 or POPTR_580106 or POPTR_589553 or POPTR_660010 or POPTR_780245 or POPTR_797004 or POPTR_817653 or POPTR_821944 or POPTR_832481 or POPTR_832826 or POPTR_833892 or POPTR_943941 or POPTR_410110 or POPTR_554495 or POPTR_591761 or POPTR_640355 or POPTR_712245 or POPTR_773138

3. 2'-Deoxyguanosine 5'-diphosphate:oxidized-thioredoxin 2'-oxidoreductase, EC 1.17.4.1
   thioredoxin + GDP(2-) <-> thioredoxin disulfide + H2O + dGDP  (intracellular)
   Genes: POPTR_559402 or POPTR_742835 or POPTR_752731 or POPTR_801022 or POPTR_819876 or POPTR_872567

4. ATP:dGMP phosphotransferase, EC 2.7.4.12, 2.7.4.8
   dGDP + ADP <-> ATP + dGMP(2-)  (intracellular)
   Genes: POPTR_229479 or POPTR_418674 or POPTR_652750

5. 2'-Deoxyguanosine 5'-monophosphate phosphohydrolase, EC 3.1.3.2, 3.1.3.31, 3.1.3.5, 3.1.3.6, 3.6.1.11
   H2O + dGMP(2-) <-> 2'-deoxyguanosine + phosphate  (intracellular)
   Genes: POPTR_567878 or POPTR_592785 or POPTR_658531 or POPTR_836891

6. ATP:deoxyguanosine 5'-phosphotransferase, EC 2.7.1.113, 2.7.1.74
   H(+) + dGMP(2-) + ADP <-> ATP + 2'-deoxyguanosine  (intracellular)
   Genes: POPTR_567878 or POPTR_592785 or POPTR_658531 or POPTR_836891

7. 2'-Deoxyguanosine 5'-triphosphate diphosphohydrolase, EC 3.5.4.25, 3.6.1.-, 3.6.1.19, 3.6.1.23, 3.6.1.55, 3.6.1.56
   H2O + dGTP(3-) <-> H(+) + diphosphate(3-) + dGMP(2-)  (intracellular)
   Genes: POPTR_554819 or POPTR_814879

8. 5-phosphoribosylamine:diphosphate phospho-alpha-D-ribosyltransferase (glutamate-amidating), EC 2.4.2.14
   H2O + L-glutamine zwitterion + 5-phosphoribosyl diphosphate <-> diphosphate(3-) + 5-phosphonato-D-ribosylaminium(1-) + L-glutamate  (intracellular)
   Genes: POPTR_1076823 or POPTR_201033

9. Xanthosine-5'-phosphate:L-glutamine amido-ligase (AMP-forming), EC 6.3.4.1, 6.3.5.2
   H2O + 5'-xanthylate(2-) + ATP + L-glutamine zwitterion <-> 2 H(+) + diphosphate(3-) + GMP(3-) + AMP + L-glutamate  (intracellular)
   Genes: POPTR_1074034

10. 5'-Phosphoribosylformylglycinamide:L-glutamine amido-ligase (ADP-forming), EC 6.3.5.3
   H2O + ATP + L-glutamine zwitterion + N(2)-formyl-N(1)-(5-phospho-D-ribosyl)glycinamide(2-) <-> H(+) + 2-(Formamido)-N1-(5-prime-phosphoribosyl)acetamidine + ADP + L-glutamate + phosphate  (intracellular)
   Genes: POPTR_882858

11. 2-(Formamido)-N1-(5-phosphoribosyl)acetamidine cyclo-ligase (ADP-forming), EC 6.3.3.1
   H(+) + ATP + 2-(Formamido)-N1-(5-prime-phosphoribosyl)acetamidine <-> H(+) + 5-amino-1-(5-phosphonato-D-ribosyl)imidazol-3-ium + ADP + phosphate  (intracellular)
   Genes: POPTR_411511 or POPTR_807493

12. 1-(5-phospho-D-ribosyl)-5-amino-4-imidazolecarboxylate carboxy-lyase, EC 4.1.1.21
   2 H(+) + 5-amino-1-(5-phosphonato-D-ribosyl)imidazole-4-carboxylate <-> CO(2) + 5-amino-1-(5-phosphonato-D-ribosyl)imidazol-3-ium  (intracellular)
   Genes: POPTR_586808 or POPTR_834540

13. allantoate amidinohydrolase (decarboxylating), EC 3.5.3.9
   2 H(+) + H2O + allantoate <-> CO(2) + NH4(+) + (S)-2-ureidoglycine  (intracellular)
   Genes: POPTR_826525

14. Ureidoglycine aminohydrolase, EC 3.5.3.-, 3.5.3.9
   H2O + (S)-2-ureidoglycine <-> NH4(+) + (-)-ureidoglycolate  (intracellular)
   Genes: POPTR_589924 or POPTR_670481

15. AMP aminohydrolase, EC 3.5.4.17, 3.5.4.6
   H(+) + AMP + H2O <-> IMP(2-) + NH4(+)  (intracellular)
   Genes: POPTR_560928 or POPTR_808714

16. IMP:L-aspartate ligase (GDP-forming), EC 6.3.4.4
   H(+) + IMP(2-) + L-aspartate(1-) + GTP <-> 2 H(+) + GDP(2-) + N(6)-(1,2-dicarboxylatoethyl)-AMP(4-) + phosphate  (intracellular)
   Genes: POPTR_825248

17. N6-(1,2-dicarboxyethyl)AMP AMP-lyase (fumarate-forming), EC 4.3.2.2
   AMP + fumarate(2-) <-> N(6)-(1,2-dicarboxylatoethyl)-AMP(4-)  (intracellular)
   Genes: POPTR_1091918

18. GDP phosphohydrolase, EC 3.6.1.42, 3.6.1.5, 3.6.1.6
   H2O + GDP(2-) <-> H(+) + GMP(3-) + phosphate  (intracellular)
   Genes: POPTR_573883 or POPTR_729947 or POPTR_765739 or POPTR_833712

19. Xanthosine-5'-phosphate:ammonia ligase (AMP-forming), EC 6.3.4.1, 6.3.5.2
   2 H(+) + diphosphate(3-) + GMP(3-) + AMP <-> NH4(+) + 5'-xanthylate(2-) + ATP  (intracellular)
   Genes: POPTR_1074034

20. Deoxyadenosine aminohydrolase, EC 3.5.4.17, 3.5.4.4
   H(+) + H2O + 2'-deoxyadenosine <-> NH4(+) + 2'-deoxyinosine  (intracellular)
   Genes: POPTR_837657

21. Adenosine aminohydrolase, EC 3.5.4.4
   H(+) + H2O + adenosine <-> NH4(+) + inosine  (intracellular)
   Genes: POPTR_837657

22. Inosine 5'-monophosphate phosphohydrolase, EC 3.1.3.1, 3.1.3.31, 3.1.3.5
   inosine + phosphate <-> IMP(2-) + H2O  (intracellular)
   Genes: POPTR_567878 or POPTR_592785 or POPTR_658531 or POPTR_836891

23. IDP phosphohydrolase, EC 3.1.3.2, 3.1.3.31, 3.6.1.15, 3.6.1.42, 3.6.1.5, 3.6.1.6, 3.6.1.9, 3.6.4.9
   H2O + IDP <-> H(+) + IMP(2-) + phosphate  (intracellular)
   Genes: POPTR_573883 or POPTR_729947 or POPTR_765739 or POPTR_833712

24. IMP:NAD+ oxidoreductase, EC 1.1.1.205
   H(+) + NADH(2-) + 5'-xanthylate(2-) <-> IMP(2-) + H2O + NAD(+)  (intracellular)
   Genes: POPTR_765701 or POPTR_770073

25. IMP:diphosphate phospho-D-ribosyltransferase, EC 2.4.2.8
   hypoxanthine + 5-phosphoribosyl diphosphate <-> diphosphate(3-) + IMP(2-)  (intracellular)
   Genes: POPTR_818608

26. Inosine 5'-triphosphate pyrophosphohydrolase, EC 3.6.1.-, 3.6.1.19, 3.6.1.8
   H2O + ITP(3-) <-> H(+) + diphosphate(3-) + IMP(2-)  (intracellular)
   Genes: POPTR_554819 or POPTR_814879

27. IMP 1,2-hydrolase (decyclizing), EC 2.1.2.3, 3.5.4.10
   IMP(2-) + H2O <-> 5-formamido-1-(5-phospho-D-ribosyl)imidazole-4-carboxamide(2-)  (intracellular)
   Genes: POPTR_833594

28. 10-Formyltetrahydrofolate:5'-phosphoribosyl-5-amino-4-imidazolecarboxamide formyltransferase, EC 2.1.2.3
   10-formyltetrahydrofolate(2-) + 5-amino-1-(5-phospho-D-ribosyl)imidazole-4-carboxamide(2-) <-> 5-formamido-1-(5-phospho-D-ribosyl)imidazole-4-carboxamide(2-) + (6S)-5,6,7,8-tetrahydrofolate  (intracellular)
   Genes: POPTR_833594 or POPTR_711662 or POPTR_829297 or POPTR_837714

29. 5-formaminoimidazole-4-carboxamide-1-beta-D-ribofuranosyl 5'-monophosphate synthetase, EC 6.3.4.-
   ATP + 5-amino-1-(5-phospho-D-ribosyl)imidazole-4-carboxamide(2-) + formate <-> 5-formamido-1-(5-phospho-D-ribosyl)imidazole-4-carboxamide(2-) + ADP + phosphate  (intracellular)
   Genes: POPTR_833594

30. 10-Formyltetrahydrofolate:5'-phosphoribosylglycinamide formyltransferase, EC 2.1.2.2
   H(+) + N(2)-formyl-N(1)-(5-phospho-D-ribosyl)glycinamide(2-) + (6S)-5,6,7,8-tetrahydrofolate <-> 10-formyltetrahydrofolate(2-) + N(1)-(5-phospho-D-ribosyl)glycinamide(1-)  (intracellular)
   Genes: POPTR_837714 or POPTR_711662 or POPTR_829297 or POPTR_833594

31. 5-Phospho-D-ribosylamine:glycine ligase (ADP-forming), EC 6.3.4.13
   H(+) + N(1)-(5-phospho-D-ribosyl)glycinamide(1-) + ADP + phosphate <-> glycine + ATP + 5-phosphonato-D-ribosylaminium(1-)  (intracellular)
   Genes: POPTR_1113209

32. 5'-Inosinate phosphoribohydrolase, EC 3.2.2.12
   hypoxanthine + D-ribose 5-phosphate <-> IMP(2-) + H2O  (intracellular)
   Genes: POPTR_818608

33. ATP:polynucleotide adenylyltransferase, EC 2.7.7.19, 2.7.7.48, 2.7.7.6
   ATP + A 3'-phosphopolynucleotide <-> diphosphate(3-) + A 3'-phosphopolynucleotide  (intracellular)
   Genes: POPTR_1068975 or POPTR_1087179 or POPTR_178400 or POPTR_198024 or POPTR_253945 or POPTR_292146 or POPTR_547588 or POPTR_547832 or POPTR_550226 or POPTR_560551 or POPTR_577782 or POPTR_589271 or POPTR_641125 or POPTR_643210 or POPTR_650821 or POPTR_661185 or POPTR_707797 or POPTR_712584 or POPTR_713972 or POPTR_722670 or POPTR_729516 or POPTR_740588 or POPTR_744788 or POPTR_757311 or POPTR_762153 or POPTR_772435 or POPTR_777047 or POPTR_805257 or POPTR_814294 or POPTR_820572 or POPTR_824910 or POPTR_827585 or POPTR_828412 or POPTR_832290 or POPTR_836192 or POPTR_870360 or POPTR_900808 or rpoC2 [Poptr_cp010] or rpoC1 [Poptr_cp011] or rpoB [Poptr_cp012] or rpoA [Poptr_cp055]

34. polyribonucleotide:phosphate adenylyltransferase, EC 2.7.7.8
   A 3'-phosphopolynucleotide + phosphate <-> A 3'-phosphopolynucleotide + ADP  (intracellular)
   Genes: POPTR_241943 or POPTR_839043

35. polyribonucleotide:phosphate guanylyltransferase, EC 2.7.7.8
   A 3'-phosphopolynucleotide + phosphate <-> GDP(2-) + A 3'-phosphopolynucleotide  (intracellular)
   Genes: POPTR_241943 or POPTR_839043

36. GTP:RNA guanylyltransferase (DNA-directed), EC 2.7.7.48, 2.7.7.6
   A 3'-phosphopolynucleotide + GTP <-> diphosphate(3-) + A 3'-phosphopolynucleotide  (intracellular)
   Genes: POPTR_1068975 or POPTR_1087179 or POPTR_178400 or POPTR_198024 or POPTR_253945 or POPTR_292146 or POPTR_547588 or POPTR_547832 or POPTR_550226 or POPTR_560551 or POPTR_577782 or POPTR_589271 or POPTR_641125 or POPTR_643210 or POPTR_650821 or POPTR_661185 or POPTR_707797 or POPTR_712584 or POPTR_713972 or POPTR_722670 or POPTR_729516 or POPTR_740588 or POPTR_744788 or POPTR_757311 or POPTR_762153 or POPTR_772435 or POPTR_777047 or POPTR_805257 or POPTR_814294 or POPTR_820572 or POPTR_824910 or POPTR_827585 or POPTR_828412 or POPTR_832290 or POPTR_836192 or POPTR_870360 or POPTR_900808 or rpoC2 [Poptr_cp010] or rpoC1 [Poptr_cp011] or rpoB [Poptr_cp012] or rpoA [Poptr_cp055]

37. Deoxyadenosine 5'-triphosphate:DNA deoxynucleotidyltransferase (DNA-directed), EC 2.7.7.7
   diphosphate(3-) + DNA <-> dATP + DNA  (intracellular)
   Genes: POPTR_1083164 or POPTR_1097327 or POPTR_207140 or POPTR_255583 or POPTR_561255 or POPTR_571392 or POPTR_585498 or POPTR_594813 or POPTR_665537 or POPTR_711657 or POPTR_712440 or POPTR_806207 or POPTR_814069 or POPTR_889688 or POPTR_240745 or POPTR_729606

38. ATP:dADP phosphotransferase, EC 2.7.4.6
   ATP + dADP <-> dATP + ADP  (intracellular)
   Genes: POPTR_410110 or POPTR_554495 or POPTR_591761 or POPTR_640355 or POPTR_712245 or POPTR_773138 or POPTR_1069772 or POPTR_1087400 or POPTR_1109792 or POPTR_422890 or POPTR_563414 or POPTR_569454 or POPTR_580106 or POPTR_589553 or POPTR_660010 or POPTR_780245 or POPTR_797004 or POPTR_817653 or POPTR_821944 or POPTR_832481 or POPTR_832826 or POPTR_833892 or POPTR_943941

39. dATP:pyruvate 2-O-phosphotransferase, EC 2.7.1.40
   pyruvate + dATP <-> H(+) + dADP + phosphoenolpyruvate  (intracellular)
   Genes: POPTR_1069772 or POPTR_1087400 or POPTR_1109792 or POPTR_422890 or POPTR_563414 or POPTR_569454 or POPTR_580106 or POPTR_589553 or POPTR_660010 or POPTR_780245 or POPTR_797004 or POPTR_817653 or POPTR_821944 or POPTR_832481 or POPTR_832826 or POPTR_833892 or POPTR_943941 or POPTR_410110 or POPTR_554495 or POPTR_591761 or POPTR_640355 or POPTR_712245 or POPTR_773138

40. 2'-Deoxyadenosine 5'-diphosphate:oxidized-thioredoxin 2'-oxidoreductase, EC 1.17.4.1
   thioredoxin + ADP <-> thioredoxin disulfide + H2O + dADP  (intracellular)
   Genes: POPTR_559402 or POPTR_742835 or POPTR_752731 or POPTR_801022 or POPTR_819876 or POPTR_872567

41. ATP:dAMP phosphotransferase, EC 2.7.4.11, 2.7.4.3
   dADP + ADP <-> ATP + dAMP  (intracellular)
   Genes: POPTR_1084366 or POPTR_1092304 or POPTR_574224 or POPTR_678179 or POPTR_823409 or POPTR_835205 or POPTR_912756

42. 2'-Deoxyadenosine 5'-monophosphate phosphohydrolase, EC 3.1.3.5
   H2O + dAMP <-> 2'-deoxyadenosine + phosphate  (intracellular)
   Genes: POPTR_567878 or POPTR_592785 or POPTR_658531 or POPTR_836891

43. ATP:deoxyadenosine 5'-phosphotransferase, EC 2.7.1.74, 2.7.1.76
   H(+) + dAMP + ADP <-> ATP + 2'-deoxyadenosine  (intracellular)
   Genes: POPTR_567878 or POPTR_592785 or POPTR_658531 or POPTR_836891

44. dGTP:pyruvate 2-O-phosphotransferase, EC 2.7.1.40
   pyruvate + dGTP(3-) <-> H(+) + dGDP + phosphoenolpyruvate  (intracellular)
   Genes: POPTR_1069772 or POPTR_1087400 or POPTR_1109792 or POPTR_422890 or POPTR_563414 or POPTR_569454 or POPTR_580106 or POPTR_589553 or POPTR_660010 or POPTR_780245 or POPTR_797004 or POPTR_817653 or POPTR_821944 or POPTR_832481 or POPTR_832826 or POPTR_833892 or POPTR_943941 or POPTR_410110 or POPTR_554495 or POPTR_591761 or POPTR_640355 or POPTR_712245 or POPTR_773138

45. ATP:dGDP phosphotransferase, EC 2.7.4.6
   H(+) + ATP + dGDP <-> dGTP(3-) + ADP  (intracellular)
   Genes: POPTR_410110 or POPTR_554495 or POPTR_591761 or POPTR_640355 or POPTR_712245 or POPTR_773138 or POPTR_1069772 or POPTR_1087400 or POPTR_1109792 or POPTR_422890 or POPTR_563414 or POPTR_569454 or POPTR_580106 or POPTR_589553 or POPTR_660010 or POPTR_780245 or POPTR_797004 or POPTR_817653 or POPTR_821944 or POPTR_832481 or POPTR_832826 or POPTR_833892 or POPTR_943941

46. Deoxyguanosine 5'-triphosphate:DNA deoxynucleotidyltransferase (DNA-directed), EC 2.7.7.7
   diphosphate(3-) + DNA <-> dGTP(3-) + DNA  (intracellular)
   Genes: POPTR_1083164 or POPTR_1097327 or POPTR_207140 or POPTR_255583 or POPTR_561255 or POPTR_571392 or POPTR_585498 or POPTR_594813 or POPTR_665537 or POPTR_711657 or POPTR_712440 or POPTR_806207 or POPTR_814069 or POPTR_889688 or POPTR_240745 or POPTR_729606

47. AMP:diphosphate phospho-D-ribosyltransferase, EC 2.4.2.7, 2.4.2.8
   adenine + 5-phosphoribosyl diphosphate <-> diphosphate(3-) + AMP  (intracellular)
   Genes: POPTR_669073 or POPTR_819610 or POPTR_827900

48. XMP:pyrophosphate phosphoribosyltransferase, EC 2.4.2.22, 2.4.2.8
   9H-xanthine + 5-phosphoribosyl diphosphate <-> diphosphate(3-) + 5'-xanthylate(2-)  (intracellular)
   Genes: POPTR_818608

49. GMP:diphosphate 5-phospho-alpha-D-ribosyltransferase, EC 2.4.2.22, 2.4.2.7, 2.4.2.8
   guanine + 5-phosphoribosyl diphosphate <-> diphosphate(3-) + GMP(3-)  (intracellular)
   Genes: POPTR_818608 or POPTR_669073 or POPTR_819610 or POPTR_827900

50. Guanosine 5'-monophosphate phosphohydrolase, EC 3.1.3.1, 3.1.3.2, 3.1.3.25, 3.1.3.31, 3.1.3.5, 3.1.3.6, 3.6.1.11
   guanosine + phosphate <-> GMP(3-) + H2O  (intracellular)
   Genes: POPTR_567878 or POPTR_592785 or POPTR_658531 or POPTR_836891

51. ATP:GMP phosphotransferase, EC 2.7.4.8
   H(+) + GMP(3-) + ATP <-> GDP(2-) + ADP  (intracellular)
   Genes: POPTR_229479 or POPTR_418674 or POPTR_652750

52. GTP phosphohydrolase, EC 3.6.1.15, 3.6.1.3, 3.6.1.5, 3.6.5.-, 3.6.5.1, 3.6.5.2, 3.6.5.3, 3.6.5.4, 3.6.5.5, 3.6.5.6, 3.6.5.n1
   H(+) + H2O + GTP <-> H(+) + GDP(2-) + phosphate  (intracellular)
   Genes: POPTR_573883 or POPTR_729947 or POPTR_765739 or POPTR_833712

53. ATP:GDP phosphotransferase, EC 2.7.4.6, 2.7.4.8
   H(+) + GTP + ADP <-> ATP + GDP(2-)  (intracellular)
   Genes: POPTR_410110 or POPTR_554495 or POPTR_591761 or POPTR_640355 or POPTR_712245 or POPTR_773138 or POPTR_1069772 or POPTR_1087400 or POPTR_1109792 or POPTR_422890 or POPTR_563414 or POPTR_569454 or POPTR_580106 or POPTR_589553 or POPTR_660010 or POPTR_780245 or POPTR_797004 or POPTR_817653 or POPTR_821944 or POPTR_832481 or POPTR_832826 or POPTR_833892 or POPTR_943941

54. GTP diphosphohydrolase (diphosphate-forming), EC 3.5.4.25, 3.6.1.19, 3.6.1.55, 3.6.1.8, 3.6.1.9
   H2O + GTP <-> H(+) + diphosphate(3-) + GMP(3-)  (intracellular)
   Genes: POPTR_554819 or POPTR_814879

55. ATP:sulfate adenylyltransferase, EC 2.7.7.4
   H(+) + ATP + sulfate <-> diphosphate(3-) + adenosine 5'-phosphosulfate  (intracellular)
   Genes: POPTR_658460 or POPTR_720943 or POPTR_754047 or POPTR_818792

56. ATP:adenylylsulfate 3'-phosphotransferase, EC 2.7.1.25
   H(+) + 3'-phosphoadenosine-5'-phosphosulfate + ADP <-> adenosine 5'-phosphosulfate + ATP  (intracellular)
   Genes: POPTR_175522 or POPTR_658460 or POPTR_720943 or POPTR_729987 or POPTR_754047 or POPTR_818792 or POPTR_833121 or POPTR_1075024 or POPTR_568956 or POPTR_771156 or POPTR_817763 or POPTR_818252 or POPTR_832240

57. XTP pyrophosphohydrolase, EC 3.6.1.-, 3.6.1.19
   H(+) + diphosphate(3-) + 5'-xanthylate(2-) <-> XTP(3-) + H2O  (intracellular)
   Genes: POPTR_554819 or POPTR_814879

58. 2'-Deoxyinosine-5'-triphosphate pyrophosphohydrolase, EC 3.6.1.-, 3.6.1.19
   dITP + H2O <-> H(+) + diphosphate(3-) + dIMP  (intracellular)
   Genes: POPTR_554819 or POPTR_814879

59. 1-(5'-Phosphoribosyl)-5-amino-4-imidazolecarboxamide:pyrophosphate phosphoribosyltransferase, EC 2.4.2.7
   5-phosphoribosyl diphosphate + 5-amino-4-imidazolecarboxyamide <-> diphosphate(3-) + 5-amino-1-(5-phospho-D-ribosyl)imidazole-4-carboxamide(2-)  (intracellular)
   Genes: POPTR_669073 or POPTR_819610 or POPTR_827900

60. 1-(5'-Phosphoribosyl)-5-amino-4-(N-succinocarboxamide)-imidazole AMP-lyase, EC 4.3.2.2
   (2S)-2-[5-amino-1-(5-O-phosphonato-beta-D-ribosyl)imidazole-4-carboxamido]succinate <-> 5-amino-1-(5-phospho-D-ribosyl)imidazole-4-carboxamide(2-) + fumarate(2-)  (intracellular)
   Genes: POPTR_1091918

61. Xanthosine 5'-phosphate phosphohydrolase, EC 3.1.3.5
   H2O + 5'-xanthylate(2-) <-> xanthosine + phosphate  (intracellular)
   Genes: POPTR_567878 or POPTR_592785 or POPTR_658531 or POPTR_836891

62. hypoxanthine:NAD+ oxidoreductase, EC 1.1.1.204, 1.17.1.4
   H2O + hypoxanthine + NAD(+) <-> H(+) + NADH(2-) + 9H-xanthine  (intracellular)
   Genes: POPTR_804467

63. xanthine:NAD+ oxidoreductase, EC 1.1.1.204, 1.17.1.4
   H(+) + NADH(2-) + 7,9-dihydro-1H-purine-2,6,8(3H)-trione <-> 9H-xanthine + H2O + NAD(+)  (intracellular)
   Genes: POPTR_804467

64. urate,NADH:oxygen oxidoreductase (5-hydroxyisourate forming), EC 1.14.13.113
   H(+) + NADH(2-) + dioxygen + 7,9-dihydro-1H-purine-2,6,8(3H)-trione <-> 5-hydroxyisouric acid + H2O + NAD(+)  (intracellular)
   Genes: POPTR_822690

65. Urate:oxygen oxidoreductase, EC 1.7.3.3
   H2O + dioxygen + 7,9-dihydro-1H-purine-2,6,8(3H)-trione <-> 5-hydroxyisouric acid + hydrogen peroxide  (intracellular)
   Genes: POPTR_822690

66. 5-hydroxyisourate amidohydrolase, EC 3.5.2.17
   H(+) + 5-hydroxy-2-oxo-4-ureido-2,5-dihydro-1H-imidazole-5-carboxylate <-> 5-hydroxyisouric acid + H2O  (intracellular)
   Genes: POPTR_756210

67. Xanthine:oxygen oxidoreductase, EC 1.17.3.2
   hydrogen peroxide + 7,9-dihydro-1H-purine-2,6,8(3H)-trione <-> 9H-xanthine + H2O + dioxygen  (intracellular)
   Genes: POPTR_804467

68. Hypoxanthine:oxygen oxidoreductase, EC 1.17.1.4, 1.17.3.2, 1.2.3.11
   H2O + hypoxanthine + dioxygen <-> 9H-xanthine + hydrogen peroxide  (intracellular)
   Genes: POPTR_804467

69. Urea amidohydrolase, EC 3.5.1.5
   2 H(+) + urea + H2O <-> CO(2) + 2 NH4(+)  (intracellular)
   Genes: POPTR_874843

70. 2-oxo-4-hydroxy-4-carboxy-5-ureidoimidazoline decarboxylase, EC 4.1.1.-, 4.1.1.n1
   H(+) + 5-hydroxy-2-oxo-4-ureido-2,5-dihydro-1H-imidazole-5-carboxylate <-> CO(2) + Allantoin  (intracellular)
   Genes: POPTR_756210

71. Allantoin amidohydrolase, EC 3.5.2.5
   H2O + Allantoin <-> H(+) + allantoate  (intracellular)
   Genes: POPTR_831124

72. ATP:D-ribose-5-phosphate diphosphotransferase, EC 2.7.6.1
   H(+) + AMP + 5-phosphoribosyl diphosphate <-> ATP + D-ribose 5-phosphate  (intracellular)
   Genes: POPTR_423678 or POPTR_580109 or POPTR_665011

73. D-Ribose 1,5-phosphomutase, EC 5.4.2.2, 5.4.2.7
   alpha-D-ribose 1-phosphate(2-) <-> D-ribose 5-phosphate  (intracellular)
   Genes: POPTR_570540 or POPTR_822067 or POPTR_824892 or POPTR_832763

74. ADP-ribose ribophosphohydrolase, EC 3.6.1.-, 3.6.1.13, 3.6.1.21, 3.6.1.53
   H2O + ADP-D-ribose <-> 2 H(+) + AMP + D-ribose 5-phosphate  (intracellular)
   Genes: POPTR_662067

75. ATP phosphohydrolase, EC 3.6.3.6
   H2O + ATP <-> H(+) + ADP + phosphate  (intracellular)
   Genes: POPTR_573883 or POPTR_729947 or POPTR_765739 or POPTR_833712 or POPTR_748589

76. ATP:ADP phosphatransferase, EC 2.4.2.12, 2.7.4.6, 3.6.4.10
   ATP + ADP <-> ATP + ADP  (intracellular)
   Genes: POPTR_410110 or POPTR_554495 or POPTR_591761 or POPTR_640355 or POPTR_712245 or POPTR_773138 or POPTR_1069772 or POPTR_1087400 or POPTR_1109792 or POPTR_422890 or POPTR_563414 or POPTR_569454 or POPTR_580106 or POPTR_589553 or POPTR_660010 or POPTR_780245 or POPTR_797004 or POPTR_817653 or POPTR_821944 or POPTR_832481 or POPTR_832826 or POPTR_833892 or POPTR_943941

77. ADP phosphohydrolase, EC 3.1.3.1, 3.1.3.10, 3.1.3.2, 3.1.3.26, 3.1.3.31, 3.1.3.49, 3.1.3.8, 3.1.4.1, 3.1.4.16, 3.1.4.37, 3.6.1.1, 3.6.1.15, 3.6.1.18, 3.6.1.22, 3.6.1.42, 3.6.1.5, 3.6.1.53, 3.6.1.6, 3.6.1.9, 3.6.3.32, 3.6.4.2, 3.6.4.9
   H2O + ADP <-> H(+) + AMP + phosphate  (intracellular)
   Genes: POPTR_573883 or POPTR_729947 or POPTR_765739 or POPTR_833712

78. ATP:AMP phosphotransferase, EC 2.7.4.3
   AMP + ATP <-> 2 ADP  (intracellular)
   Genes: POPTR_1084366 or POPTR_1092304 or POPTR_574224 or POPTR_678179 or POPTR_823409 or POPTR_835205 or POPTR_912756

79. ATP:adenosine 5'-phosphotransferase, EC 2.7.1.20, 2.7.1.74
   H(+) + AMP + ADP <-> adenosine + ATP  (intracellular)
   Genes: POPTR_659896 or POPTR_720292 or POPTR_567878 or POPTR_592785 or POPTR_658531 or POPTR_836891

80. Adenosine 5'-monophosphate phosphohydrolase, EC 3.1.3.1, 3.1.3.2, 3.1.3.31, 3.1.3.5, 3.1.3.6, 3.6.1.11, 3.6.1.5, 3.6.1.9
   adenosine + phosphate <-> AMP + H2O  (intracellular)
   Genes: POPTR_567878 or POPTR_592785 or POPTR_658531 or POPTR_836891 or POPTR_659896 or POPTR_720292

81. guanosine 3'-diphosphate 5'-triphosphate 5'-phosphohydrolase, EC 3.6.1.11, 3.6.1.40
   2 H(+) + guanosine 3',5'-bis(diphosphate) + phosphate <-> H(+) + guanosine 3'-diphosphate 5'-triphosphate + H2O  (intracellular)
   Genes: POPTR_772170

82. ATP:dIDP phosphotransferase, EC 2.7.4.6
   dIDP + ATP <-> dITP + ADP  (intracellular)
   Genes: POPTR_410110 or POPTR_554495 or POPTR_591761 or POPTR_640355 or POPTR_712245 or POPTR_773138

83. P1,P3-bis(5'-adenosyl)-triphosphate adenylohydrolase, EC 3.6.1.29
   H2O + P(1),P(3)-bis(5'-adenosyl) triphosphate(4-) <-> 2 H(+) + AMP + ADP  (intracellular)
   Genes: POPTR_836139

84. ATP:IDP phosphotransferase, EC 2.7.4.6
   H(+) + ATP + IDP <-> ITP(3-) + ADP  (intracellular)
   Genes: POPTR_410110 or POPTR_554495 or POPTR_591761 or POPTR_640355 or POPTR_712245 or POPTR_773138

85. ITP phosphohydrolase, EC 3.1.3.2, 3.6.1.15, 3.6.1.28, 3.6.1.3, 3.6.1.5, 3.6.1.6, 3.6.1.9, 3.6.4.1, 3.6.4.13, 3.6.4.2, 3.6.4.8, 3.6.4.9, 3.6.5.3, 3.6.5.6
   H2O + ITP(3-) <-> H(+) + phosphate + IDP  (intracellular)
   Genes: POPTR_573883 or POPTR_729947 or POPTR_765739 or POPTR_833712

Subsystem: Purine metabolism